Organism: Chitinophaga agri. Proteins placed by automatic annotation (unreviewed entries).

Sub-pathway: AMP from ADP
Step 1 of 1: adenylate kinase (EC 2.7.4.3). Genes: adk (GWR21_06290, A0A6B9ZAN2), adk (GWR21_19755, A0A6B9ZMB0)
  AMP + ATP = 2 ADP [RHEA:12973]

Pathway: AMP biosynthesis via salvage pathway (purine metabolism) in Chitinophaga agri.
